L-tryptophan biosynthesis in Campylobacter blaseri

Class: Amino-acid biosynthesis. Proteins placed by automatic annotation (unreviewed entries).

Sub-pathway: L-tryptophan from chorismate
Step 3 of 5: phosphoribosylanthranilate isomerase (EC 5.3.1.24). Genes: trpF (CQ405_02725, A0A2P8R2E0)
  N-(5-phospho-beta-D-ribosyl)anthranilate = 1-(2-carboxyphenylamino)-1-deoxy-D-ribulose 5-phosphate [RHEA:21540]
Step 4 of 5: indole-3-glycerol-phosphate synthase (EC 4.1.1.48). Genes: trpC (CQ405_08610, A0A2P8QYE5)
  1-(2-carboxyphenylamino)-1-deoxy-D-ribulose 5-phosphate + H(+) = (1S,2R)-1-C-(indol-3-yl)glycerol 3-phosphate + CO2 + H2O [RHEA:23476]
Step 5 of 5: tryptophan synthase (EC 4.2.1.20). Genes: trpB (CQ405_02730, A0A2P8R2D2), trpA (CQ405_02735, A0A2P8R2D5)
  (1S,2R)-1-C-(indol-3-yl)glycerol 3-phosphate + L-serine = D-glyceraldehyde 3-phosphate + L-tryptophan + H2O [RHEA:10532]
